Pyridoxine 5'-phosphate biosynthesis in Brevibacterium ravenspurgense

Class: Cofactor biosynthesis. Proteins placed by automatic annotation (unreviewed entries).

Sub-pathway: pyridoxine 5'-phosphate from D-erythrose 4-phosphate
Step 3 of 5: phosphoserine transaminase (EC 2.6.1.52). Genes: serC (Bravens_00811, A0A150HAV2)
  O-phospho-L-serine + 2-oxoglutarate = 3-phosphooxypyruvate + L-glutamate [RHEA:14329]
  4-(phosphooxy)-L-threonine + 2-oxoglutarate = (R)-3-hydroxy-2-oxo-4-phosphooxybutanoate + L-glutamate [RHEA:16573]
